Organism: Devosia insulae DS-56. Proteins placed by automatic annotation (unreviewed entries).

Sub-pathway: 5-aminolevulinate from glycine
Step 1 of 1: 5-aminolevulinate synthase (EC 2.3.1.37). Genes: VW23_027250 (A0A1E5XKE2)
  succinyl-CoA + glycine + H(+) = 5-aminolevulinate + CO2 + CoA [RHEA:12921]

Sub-pathway: coproporphyrinogen-III from 5-aminolevulinate
Step 1 of 4: porphobilinogen synthase (EC 4.2.1.24). Genes: VW23_005505 (A0A1E5XI32)
  2 5-aminolevulinate = porphobilinogen + 2 H2O + H(+) [RHEA:24064]
Step 2 of 4: hydroxymethylbilane synthase (EC 2.5.1.61). Genes: hemC (VW23_018740, A0A1E5XQV0)
  4 porphobilinogen + H2O = hydroxymethylbilane + 4 NH4(+) [RHEA:13185]
Step 4 of 4: uroporphyrinogen decarboxylase (EC 4.1.1.37). Genes: hemE (VW23_015285, A0A1E5XST1)
  uroporphyrinogen III + 4 H(+) = coproporphyrinogen III + 4 CO2 [RHEA:19865]

Sub-pathway: protoporphyrin-IX from protoporphyrinogen-IX
Step 1 of 1. Genes: VW23_015280 (A0A1E5XST3)
  protoporphyrinogen IX + 3 A = protoporphyrin IX + 3 AH2 [RHEA:62000]

Pathway: protoporphyrin-IX biosynthesis (porphyrin-containing compound metabolism) in Devosia insulae DS-56.
